Putrescine degradation in Apteryx owenii

Class: Amine and polyamine degradation. Proteins placed by automatic annotation (unreviewed entries).

Sub-pathway: N-acetylputrescine from putrescine
Step 1 of 1: diamine N-acetyltransferase (EC 2.3.1.57). Genes: ENSAOWG00000012181.1 (A0A8B9PUN3)
  an alkane-alpha,omega-diamine + acetyl-CoA = an N-acetylalkane-alpha,omega-diamine + CoA + H(+) [RHEA:11116]
  spermidine + acetyl-CoA = N(1)-acetylspermidine + CoA + H(+) [RHEA:28150]
  spermine + acetyl-CoA = N(1)-acetylspermine + CoA + H(+) [RHEA:33099]

Not placed at a step:
Other members. Genes: ENSAOWG00000016392.1 (A0A8B9QGJ2)
